Organism: Arabidopsis thaliana
Source: MapMan bin assignment (MapMan store resource 532)

Genes assigned to this bin (7):
- NRT2.2 (nitrate transporter 2.2)
- NRT2.3 (nitrate transporter 2.3)
- NRT2.4 (nitrate transporter 2.4)
- NRT2.5 (nitrate transporter2.5)
- NRT2.6 (high affinity nitrate transporter 2.6)
- NRT2.7 (high affinity nitrate transporter 2.7)
- NRT2:1 (nitrate transporter 2:1)

MapMan bin: Solute transport > carrier-mediated transport > MFS superfamily > nitrate transporter (NRT2)
Identifier: 24.2.2.10
Parent bin: Solute transport > carrier-mediated transport > MFS superfamily
